Organism: Acidovorax kalamii. Proteins placed by automatic annotation (unreviewed entries).

Sub-pathway: L-tryptophan from chorismate
Step 1 of 5: anthranilate synthase (EC 4.1.3.27). Genes: trpE (CBY09_14990, A0A235EKF4)
  chorismate + L-glutamine = anthranilate + pyruvate + L-glutamate + H(+) [RHEA:21732]
Step 2 of 5: anthranilate phosphoribosyltransferase (EC 2.4.2.18). Genes: trpD (CBY09_14965, A0A235EKF2)
  N-(5-phospho-beta-D-ribosyl)anthranilate + diphosphate = 5-phospho-alpha-D-ribose 1-diphosphate + anthranilate [RHEA:11768]
Step 3 of 5: phosphoribosylanthranilate isomerase (EC 5.3.1.24). Genes: trpF (CBY09_01160, A0A235ESX2)
  N-(5-phospho-beta-D-ribosyl)anthranilate = 1-(2-carboxyphenylamino)-1-deoxy-D-ribulose 5-phosphate [RHEA:21540]
Step 4 of 5: indole-3-glycerol-phosphate synthase (EC 4.1.1.48). Genes: trpC (CBY09_14960, A0A235EL72)
  1-(2-carboxyphenylamino)-1-deoxy-D-ribulose 5-phosphate + H(+) = (1S,2R)-1-C-(indol-3-yl)glycerol 3-phosphate + CO2 + H2O [RHEA:23476]
Step 5 of 5: tryptophan synthase (EC 4.2.1.20). Genes: trpA (CBY09_01150, A0A235ESV3), trpB (CBY09_01155, A0A235ESY2)
  (1S,2R)-1-C-(indol-3-yl)glycerol 3-phosphate + L-serine = D-glyceraldehyde 3-phosphate + L-tryptophan + H2O [RHEA:10532]

Pathway: L-tryptophan biosynthesis (amino-acid biosynthesis) in Acidovorax kalamii.
